Glycine and Serine Metabolism in Dysgonomonas macrotermitis DSM 27370
Subsystem of EMBL GEMs Dysgonomonas macrotermitis DSM 27370, a genome-scale metabolic model of Dysgonomonas macrotermitis DSM 27370. It holds 9 reactions and 9 genes.
The model file names no subsystems; reactions are grouped by the subsystem or pathway that their identifiers have in BiGG, VMH, KEGG or MetaCyc, so a group may be only a fragment of its pathway.

- NADP+ + D-Serine <=> 2-Aminomalonate semialdehyde + H+ + NADPH in the cytosol. D-serine dehydrogenase, encoded by WP_062183209.1.
- NADP+ + L-Serine <=> 2-Aminomalonate semialdehyde + H+ + NADPH in the cytosol. L-serine dehydrogenase (EC 1.1.1.276), encoded by WP_062183209.1.
- ATP + (R)-Glycerate => D-Glycerate 2-phosphate + ADP + H+ in the cytosol. Glycerate kinase (EC 2.7.1.31), no gene assigned.
- 3-Phospho-D-glycerate + NAD+ => 3-Phosphohydroxypyruvate + H+ + NADH in the cytosol. Phosphoglycerate dehydrogenase (EC 1.1.1.95), encoded by WP_062175204.1 or WP_062175245.1.
- 3-Phosphohydroxypyruvate + L-Glutamate => 2-Oxoglutarate + O-Phospho-L-serine in the cytosol. Phosphoserine transaminase (EC 2.6.1.52), encoded by WP_062175244.1.
- H2O + O-Phospho-L-serine => Phosphate + L-Serine in the cytosol. Phosphoserine phosphatase (L-serine) (EC 3.1.3.3), encoded by WP_062181043.1.
- L-Serine + 5,6,7,8-Tetrahydrofolate <=> Glycine + H2O + 5,10-Methylenetetrahydrofolate in the cytosol. Glycine hydroxymethyltransferase, reversible (EC 2.1.2.1), encoded by WP_062181317.1.
- Acetyl-CoA + Glycine <=> L-2-Amino-3-oxobutanoate + CoA in the cytosol. Glycine C-acetyltransferase (EC 2.3.1.37), encoded by WP_062182037.1.
- L-Serine => Ammonium + Pyruvate in the cytosol. L-serine deaminase (EC 4.3.1.19), encoded by WP_062181153.1 or WP_062183231.1.